UDP-β-L-rhamnose biosynthesis

Organism: Quercus suber
Source: CorkoakCyc enzyme list, placed on PMN pathways by enzyme name (computationally predicted pathway/genome database)

Reaction steps:
1. UDP-α-D-glucose => H2O + UDP-4-dehydro-6-deoxy-α-D-glucose (EC 4.2.1.76; UDP-GLUCOSE-46-DEHYDRATASE-RXN)
   enzyme: UDP-glucose 4,6-dehydratase, encoded by LOC112025197, LOC112029494, LOC111999181, LOC112000409
2. UDP-4-dehydro-6-deoxy-α-D-glucose <=> UDP-4-dehydro-β-L-rhamnose (EC 5.1.3; RXN-18332)
   enzyme: UDP-4-dehydro-6-deoxy-alpha-D-glucose 3,5-epimerase, encoded by LOC111989310, LOC112025197, LOC112029494, LOC112032145, LOC111999181, LOC112000409
3. UDP-4-dehydro-β-L-rhamnose + NADPH + H+ => UDP-β-L-rhamnose + NADP+ (EC 1.1.1; RXN-10740)
   enzyme: UDP-4-keto-rhamnose-4-keto-reductase, encoded by LOC111989310, LOC112025197, LOC112029494, LOC112032145, LOC111999181, LOC112000409

Genes (6): LOC112025197, LOC112029494, LOC111999181, LOC112000409, LOC111989310, LOC112032145

Identifier: PWY-3261
Synonyms: UDP-L-rhamnose biosynthesis
Pathway class: UDP-sugar Biosynthesis
Part of: UDP-sugars interconversion
Evidence in the reference record: computational

Summary (from the reference record of this pathway):
General Information: L-Rhamnose is a component of the plant cell wall pectic polysaccharides rhamnogalacturonan I and rhamnogalacturonan II and is also present in diverse secondary metabolites incliding anthocyanins, flavonoids and triterpenoids. Rhamnosyl transferases have been shown to utilize UDP-β-L-rhamnose as the donor substrate [PMID 1939145, 15020741], although in mung bean (Vigna radiata), both dTDP-β-L-Rhamnose and UDP-β-L-rhamnose were reported to act as sugar donors for the rhamnosylation of flavonoids [PMID 13864832]. In general UDP-D-glucose is used in plants rather than dTDP-D-glucose as a precursor in the de novo synthesis of L-rhamnose. Pathway Characteristics: Although the biosynthesis of UDP-L-rhamnose from UDP-D-glucose in Arabidopsis is thought to occur in one step through trifunctional enzymes (see reaction UDP-α-D-glucose + NADPH + H+ = UDP-L-rhamnose + NADP+ + H2O) [PMID 11554483], a second route has been postulated which presumes two enzymatic steps: first the conversion of UDP-D-glucose into UDP-4-keto-6-deoxy-L-mannose via an unidentified UDP-D-glucose-4,6-dehydratase followed by a final conversion to UDP-L-rhamnose via NRS/ER, an enzyme which has been shown to be able to catalyse in vitro the conversion of UDP-4-keto-6-deoxy-L-mannose into UDP-L-rhamnose [PMID 15020741]. To date RHM1 (a paralog of MUM4 which has been postulated to have the trifunctional activity mention hereabove) has been shown to possess a dehydratase domain that can catalyze the conversion of UDP-D-glucose into the reaction intermediate UDP-4-dehydro-6-deoxy-D-glucose; the enzyme could not however be fully expressed in E. coli [PMID 16766693].
